# Carbon fixation pathways in prokaryotes - Escherichia sp. E4742
KEGG pathway esz00720
Organism: Escherichia sp. E4742 (Prokaryotes > Bacteria > Enterobacteria > Escherichia)
The steps and any description are KEGG's general ones. This genome's genes are matched to them by orthology.
Class: Metabolism > Energy metabolism

Carbon fixation is an important pathway for autotrophs living in various environments. Plants and cyanobacteria fix CO2 as organic compounds using solar energy mainly by the reductive pentose phosphate cycle (also called Calvin cycle, Calvin-Benson cycle, or Calvin-Benson-Bassham cycle). There are, at least, five additional carbon fixation pathways known to exist in autotrophic bacteria and archaea, which differ in reducing compounds, energy source, and oxygen sensitivity of enzymes. (i) The reductive citric acid cycle (Arnon-Buchanan cycle) is found in microaerophiles and anaerobes, such as green sulfur bacteria. In one complete turn of this cycle, four molecules of CO2 are fixed by the enzymes that are sensitive to oxygen, resulting in the production of one molecule of oxaloacetate, which is itself an intermediate of the cycle. (ii) The reductive acetyl-CoA pathway (Wood-Ljungdahl pathway) is found in strictly anaerobic bacteria and archaea (Proteobacteria, Planctomycetes, Spirochaetes, and Euryarchaeota), some of which are methane-forming. A bifunctional enzyme, carbon monoxide dehydrogenase/acetyl-CoA synthase, catalyzes the reactions from CO2 to CO and from CO2 to a methyl group, and then to generate acetyl-CoA. (iii) The 3-hydroxypropionate bicycle is found in some green non-sulphur bacteria of the family Chloroflexaceae. In one complete turn of this bicycle, three molecules of bicarbonate are converted into one molecule of pyruvate. In addition, this bicycle provides the secondary benefit of useful intermediates for biosynthesis: acetyl-CoA, glyoxylate, and succinyl-CoA. (iv) The hydroxypropionate-hydroxybutyrate cycle is found in aerobic Crenarchaeota, Acidianus, Metallosphaera, and Sulfolobales. Some of the intermediates and the carboxylation reactions are the same as in the 3-hydroxypropionate bicycle. One complete turn of this cycle generates two molecules of acetyl-CoA, one of which is reutilized in the the cycle and the other is removed for cell material biosynthesis. (v) The dicarboxylate-hydroxybutyrate cycle was named after its intermediates: succinate (a kind of dicarboxylate) and hydroxybutyrate. This cycle has been found only in Ignicoccus hospitals, a strictly anaerobic hyperthermophilic archaea. Recent genome study suggests that this cycle may exist in Desulfurococcales (to which Ignicoccus belongs) and Thermoproteales (a taxon close to the origin of archaea). The first half of the cycle, from acetyl-CoA to succinate-CoA, corresponds to the reductive citric acid cycle and the latter half of the cycle, from succinate-CoA to two molecules of acetyl-CoA, corresponds to the hydroxypropionate-hydroxybutyrate cycle.

Phosphate acetyltransferase-acetate kinase pathway, acetyl-CoA => acetate (module M00579, complete in this genome)
Step 1: Acetyl-CoA <=> Acetyl phosphate. Acetyl-CoA + Orthophosphate <=> CoA + Acetyl phosphate (R00230, EC 2.3.1.8). Catalysed by phosphate acetyltransferase: FEM44_01665.
Step 2: Acetyl phosphate <=> Acetate. ATP + Acetate <=> ADP + Acetyl phosphate (R00315, EC 2.7.2.1). Catalysed by acetate kinase: FEM44_01660.

Reductive citrate cycle (Arnon-Buchanan cycle) (module M00173, partly present)
Step 1: Acetyl-CoA => Pyruvate. 2 Reduced ferredoxin + Acetyl-CoA + CO2 + 2 H+ <=> 2 Oxidized ferredoxin + Pyruvate + CoA (R01196, EC 1.2.7.1). Catalysed by pyruvate-ferredoxin/flavodoxin oxidoreductase: nifJ (FEM44_22120). Alternatively: Pyruvate + CoA + Oxidized flavodoxin <=> Acetyl-CoA + CO2 + Reduced flavodoxin (R10866, EC 1.2.8.1). Catalysed by pyruvate-ferredoxin/flavodoxin oxidoreductase: nifJ.
Step 2: Pyruvate => Phosphoenolpyruvate. ATP + Pyruvate + H2O <=> AMP + Phosphoenolpyruvate + Orthophosphate (R00199, EC 2.7.9.2). Catalysed by pyruvate, water dikinase: ppsA (FEM44_23450).
Step 3: Phosphoenolpyruvate => Oxaloacetate. Orthophosphate + Oxaloacetate <=> H2O + Phosphoenolpyruvate + CO2 (R00345, EC 4.1.1.31). Catalysed by phosphoenolpyruvate carboxylase: FEM44_11485.
Step 4: Oxaloacetate => (S)-Malate. (S)-Malate + NAD+ <=> Oxaloacetate + NADH + H+ (R00342, EC 1.1.1.37). Catalysed by malate dehydrogenase: mdh (FEM44_07180).
Step 5: (S)-Malate <=> Fumarate. (S)-Malate <=> Fumarate + H2O (R01082, EC 4.2.1.2). Catalysed by fumarate hydratase D: fumD (FEM44_23310); fumarate hydratase, class I: FEM44_12435, FEM44_18095, FEM44_22985; fumarate hydratase, class II: fumC (FEM44_22980); fumarate hydratase E: fumE (FEM44_04545).
Step 6: Fumarate <=> Succinate. Quinone + Succinate <=> Hydroquinone + Fumarate (R02164, EC 1.3.5.1). Catalysed by succinate dehydrogenase flavoprotein subunit: sdhA (FEM44_18025); succinate dehydrogenase iron-sulfur subunit: FEM44_18030; succinate dehydrogenase cytochrome b subunit: sdhC (FEM44_18015); succinate dehydrogenase membrane anchor subunit: sdhD (FEM44_18020); succinate dehydrogenase flavoprotein subunit: frdA (FEM44_13435); succinate dehydrogenase iron-sulfur subunit: FEM44_13430; succinate dehydrogenase subunit C: frdC (FEM44_13425); succinate dehydrogenase subunit D: frdD (FEM44_13420).
Step 7: Succinate => Succinyl-CoA. ATP + Succinate + CoA <=> ADP + Orthophosphate + Succinyl-CoA (R00405, EC 6.2.1.5). Catalysed by succinyl-CoA synthetase alpha subunit: sucD (FEM44_18050); succinyl-CoA synthetase beta subunit: sucC (FEM44_18045).
Step 8: Succinyl-CoA => 2-Oxoglutarate. Reaction R01197. No gene is listed for this step.
Step 9: 2-Oxoglutarate => Isocitrate. Isocitrate + NADP+ <=> 2-Oxoglutarate + CO2 + NADPH + H+ (R00267, EC 1.1.1.42). Catalysed by isocitrate dehydrogenase: FEM44_20830.
Step 10: Isocitrate => cis-Aconitate. Isocitrate <=> cis-Aconitate + H2O (R01900, EC 4.2.1.3). Catalysed by aconitate hydratase: acnA (FEM44_21440); aconitate hydratase 2 / 2-methylisocitrate dehydratase: acnB (FEM44_15065).
Step 11: cis-Aconitate => Citrate. Citrate <=> cis-Aconitate + H2O (R01325, EC 4.2.1.3). Catalysed by aconitate hydratase: acnA; aconitate hydratase 2 / 2-methylisocitrate dehydratase: acnB.
Step 12: Citrate => (3S)-Citryl-CoA. Reaction R01322. No gene is listed for this step.
Step 13: (3S)-Citryl-CoA => Oxaloacetate + Acetyl-CoA. Reaction R00354. No gene is listed for this step.

Further reactions
  Acetyl-CoA => Malonyl-CoA. ATP + Acetyl-CoA + HCO3- <=> ADP + Orthophosphate + Malonyl-CoA (R00742, EC 6.4.1.2). Catalysed by acetyl-CoA carboxylase, biotin carboxylase subunit: accC (FEM44_07280); acetyl-CoA carboxylase carboxyl transferase subunit alpha: accA (FEM44_15405); acetyl-CoA carboxylase carboxyl transferase subunit beta: accD (FEM44_01760); acetyl-CoA carboxylase biotin carboxyl carrier protein: accB (FEM44_07275).
  (R)-Methylmalonyl-CoA <=> Succinyl-CoA (R00833, EC 5.4.99.2). Catalysed by methylmalonyl-CoA mutase: scpA (FEM44_04460).
  Acetoacetyl-CoA => Acetyl-CoA. 2 Acetyl-CoA <=> CoA + Acetoacetyl-CoA (R00238, EC 2.3.1.9). Catalysed by acetyl-CoA C-acetyltransferase: FEM44_04155.
  CO2 => Formate. CO2 + Hydrogen <=> Formate (R12754, EC 1.17.98.5). Catalysed by formate dehydrogenase (hydrogenase) / hydrogen-dependent carbon dioxide reductase: FEM44_12270.
  10-Formyltetrahydrofolate => 5,10-Methenyltetrahydrofolate. 5,10-Methenyltetrahydrofolate + H2O <=> 10-Formyltetrahydrofolate + H+ (R01655, EC 3.5.4.9). Catalysed by methylenetetrahydrofolate dehydrogenase (NADP+) / methenyltetrahydrofolate cyclohydrolase: folD (FEM44_17215).
  5,10-Methenyltetrahydrofolate => 5,10-Methylenetetrahydrofolate. 5,10-Methylenetetrahydrofolate + NADP+ <=> 5,10-Methenyltetrahydrofolate + NADPH (R01220, EC 1.5.1.5). Catalysed by methylenetetrahydrofolate dehydrogenase (NADP+) / methenyltetrahydrofolate cyclohydrolase: folD.
  5,10-Methylenetetrahydrofolate => 5-Methyltetrahydrofolate. 5-Methyltetrahydrofolate + NAD+ <=> 5,10-Methylenetetrahydrofolate + NADH + H+ (R07168, EC 1.5.1.54). Catalysed by methylenetetrahydrofolate reductase (NADH): metF (FEM44_11415).
  Acetate => Acetyl-CoA. ATP + Acetate + CoA <=> AMP + Diphosphate + Acetyl-CoA (R00235, EC 6.2.1.1). Catalysed by acetyl-CoA synthetase: acs (FEM44_12215).

Other genes on the map
  [EC:4.2.1.2]

Modules complete in this genome
  Phosphate acetyltransferase-acetate kinase pathway, acetyl-CoA => acetate (M00579)
